# Fructose and mannose metabolism - Nitrosomonas ureae
KEGG pathway nur00051
Organism: Nitrosomonas ureae (Prokaryotes > Bacteria > Betaproteobacteria > Nitrosomonas)
Derived from the reference map by orthology, which does not show that the pathway is active here.
Class: Metabolism > Carbohydrate metabolism

GDP-Man biosynthesis, Fru-6P => GDP-Man (module M01000, complete in this genome)
(1) D-Fructose 6-phosphate <=> D-Mannose 6-phosphate. D-Mannose 6-phosphate <=> D-Fructose 6-phosphate (R00772, EC 5.3.1.8). Catalysed by mannose-1-phosphate guanylyltransferase / mannose-6-phosphate isomerase: cpsB (ATY38_10780).
(2) D-Mannose 6-phosphate <=> D-Mannose 1-phosphate (R01818, EC 5.4.2.8). Catalysed by phosphomannomutase / phosphoglucomutase: ATY38_00855.
(3) D-Mannose 1-phosphate => GDP-mannose. GTP + D-Mannose 1-phosphate <=> Diphosphate + GDP-mannose (R00885, EC 2.7.7.13). Catalysed by mannose-1-phosphate guanylyltransferase / mannose-6-phosphate isomerase: cpsB.

Further reactions
* D-Fructose => D-Fructose 6-phosphate. ATP + D-Fructose <=> ADP + D-Fructose 6-phosphate (R00760, EC 2.7.1.4). Catalysed by fructokinase: ATY38_03525.
* D-Fructose 6-phosphate => D-Fructose 1,6-bisphosphate. ATP + D-Fructose 6-phosphate <=> ADP + D-Fructose 1,6-bisphosphate (R00756, EC 2.7.1.11). Catalysed by ATP-dependent phosphofructokinase / diphosphate-dependent phosphofructokinase: ATY38_05785.
* D-Fructose 6-phosphate <=> D-Fructose 1,6-bisphosphate. Diphosphate + D-Fructose 6-phosphate <=> Orthophosphate + D-Fructose 1,6-bisphosphate (R00764, EC 2.7.1.90). Catalysed by ATP-dependent phosphofructokinase / diphosphate-dependent phosphofructokinase: ATY38_05785.
* D-Fructose 1,6-bisphosphate <=> D-Glyceraldehyde 3-phosphate. D-Fructose 1,6-bisphosphate <=> Glycerone phosphate + D-Glyceraldehyde 3-phosphate (R01068, EC 4.1.2.13). Catalysed by fructose-bisphosphate aldolase, class II: ATY38_05145, ATY38_05740; fructose-bisphosphate aldolase, class I: ATY38_11460.
* D-Glyceraldehyde 3-phosphate <=> Glycerone phosphate (R01015, EC 5.3.1.1). Catalysed by triosephosphate isomerase (TIM): ATY38_06675.
* D-Fructose 1-phosphate <=> Glycerone phosphate + D-Glyceraldehyde (R02568, EC 4.1.2.13). Catalysed by fructose-bisphosphate aldolase, class II: ATY38_05145, ATY38_05740; fructose-bisphosphate aldolase, class I: ATY38_11460.
* D-Mannose => D-Mannose 6-phosphate. Protein N(pi)-phospho-L-histidine + D-Mannose <=> Protein histidine + D-Mannose 6-phosphate (R02630, EC 2.7.1.191). Catalysed by mannose PTS system EIIA component: ATY38_02315.
* L-Fuculose 1-phosphate => (S)-Lactaldehyde + Glycerone phosphate. L-Fuculose 1-phosphate <=> Glycerone phosphate + (S)-Lactaldehyde (R02262, EC 4.1.2.17). Catalysed by L-fuculose-phosphate aldolase: ATY38_00795.

Modules complete in this genome
* GDP-Man biosynthesis, Fru-6P => GDP-Man (M01000)
